EMBL GEMs Chitinophaga filiformis DSM 527: Cysteine Metabolism
Organism: Chitinophaga filiformis DSM 527
11 reactions and 18 genes.
The model file names no subsystems; reactions are grouped by the subsystem or pathway that their identifiers have in BiGG, VMH, KEGG or MetaCyc, so a group may be only a fragment of its pathway.

1. Alanyl aminopeptidase (cys-gly), EC 3.4.13.18
   Cys-Gly + H2O -> L-Cysteine + Glycine  (cytosol)
   Genes: WP_089828848.1 or WP_089837565.1 or WP_089839130.1

2. Cysteine Desulfhydrase, EC 4.4.1.8
   L-Cysteine + H2O -> Hydrogen sulfide + Ammonium + Pyruvate  (cytosol)
   Genes: WP_089829070.1 or WP_089836342.1

3. Cysteine synthase, EC 2.5.1.65
   O-Acetyl-L-serine + Hydrogen sulfide -> Acetate + L-Cysteine + H+  (cytosol)
   Genes: WP_089832827.1 or WP_089837604.1

4. Cysteine desulfurase
   L-Cysteine -> L-Alanine + Sulfur  (cytosol)
   Genes: WP_089828848.1

5. Cysteine transaminase, EC 2.6.1.3
   2-Oxoglutarate + L-Cysteine <-> L-Glutamate + Mercaptopyruvate  (cytosol)
   Genes: WP_089832302.1

6. Sulfate adenyltransferase, EC 2.7.7.4
   ATP + GTP + H2O + Sulfate -> Adenosine 5'-phosphosulfate + GDP + Phosphate + Diphosphate  (cytosol)
   Genes: WP_089835186.1 or (WP_089832477.1 and WP_089832479.1)

7. Adenylyl-sulfate kinase, EC 2.7.1.25
   Adenosine 5'-phosphosulfate + ATP -> ADP + H+ + 3'-Phosphoadenylyl sulfate  (cytosol)
   Genes: WP_089830006.1 or WP_089832976.1 or WP_089839045.1 or (WP_089832477.1 and WP_089832479.1)

8. Phosphoadenylyl-sulfate reductase (thioredoxin), EC 1.8.4.8
   3'-Phosphoadenylyl sulfate + Reduced thioredoxin -> 2 H+ + Adenosine 3',5'-bisphosphate + Sulfite + Oxidized thioredoxin  (cytosol)
   Genes: WP_089830965.1

9. 3',5'-bisphosphate nucleotidase, EC 3.1.3.7
   H2O + Adenosine 3',5'-bisphosphate -> AMP + Phosphate  (cytosol)
   Genes: WP_089834154.1

10. Serine O-acetyltransferase, EC 2.3.1.30
   Acetyl-CoA + L-Serine <-> O-Acetyl-L-serine + CoA  (cytosol)
   Genes: WP_089832829.1 or WP_089835647.1

11. O-acetyl-L-serine sulfhydrylase, EC 2.5.1.47
   O-Acetyl-L-serine + Thiosulfate -> Acetate + S-Sulfo-L-cysteine  (cytosol)
   Genes: WP_089832827.1

Genes: WP_089830006.1, WP_089832976.1, WP_089839045.1, WP_089832477.1, WP_089832479.1, WP_089828848.1, WP_089837565.1, WP_089839130.1, WP_089834154.1, WP_089829070.1, WP_089836342.1, WP_089832827.1, WP_089837604.1, WP_089832302.1, WP_089830965.1, WP_089835186.1, WP_089832829.1, WP_089835647.1